# Metabolism of xenobiotics by cytochrome P450 - Triplophysa rosa
KEGG pathway tros00980
Organism: Triplophysa rosa (Eukaryotes > Animals > Fishes > Cypriniformes)
Derived from the reference map by orthology, which does not show that the pathway is active here.
Class: Metabolism > Xenobiotics biodegradation and metabolism

Reactions:
* (1R,2S)-Naphthalene 1,2-oxide => (1R)-Hydroxy-(2R)-glutathionyl-1,2-dihydronaphthalene. (1R,2S)-Naphthalene 1,2-oxide + Glutathione <=> (1R)-Hydroxy-(2R)-glutathionyl-1,2-dihydronaphthalene (R07002, EC 2.5.1.18). Catalysed by glutathione S-transferase: mgst2 (130564146), gstt1b (130569991), 130559125, mgst3b (130559536), gsta.1 (130559669), 130559681, 130547035, gstr (130567008), mgst1.1 (130548095), 130548096, gstt1a (130567954), 130568590, gstt2 (130550729); glutathione S-transferase kappa 1: gstk1 (130557711); glutathione S-transferase P: 130563768, 130563962.
* (1R,2S)-Naphthalene 1,2-oxide => 1,2-Dihydronaphthalene-1,2-diol. (1R,2S)-Naphthalene 1,2-oxide + H2O <=> 1,2-Dihydronaphthalene-1,2-diol (R07013, EC 3.3.2.9). Catalysed by microsomal epoxide hydrolase: ephx1 (130565846).
* 1,2-Dihydronaphthalene-1,2-diol => Naphthalene-1,2-diol. 1,2-Dihydronaphthalene-1,2-diol + NADP+ <=> Naphthalene-1,2-diol + NADPH + H+ (R07015, EC 1.3.1.20). Catalysed by dihydrodiol dehydrogenase / D-xylose 1-dehydrogenase (NADP): dhdh.2 (130562978).
* (1S,2R)-Naphthalene 1,2-oxide => (1R)-Glutathionyl-(2R)-hydroxy-1,2-dihydronaphthalene. (1S,2R)-Naphthalene 1,2-oxide + Glutathione <=> (1R)-Glutathionyl-(2R)-hydroxy-1,2-dihydronaphthalene (R07003, EC 2.5.1.18). Catalysed by glutathione S-transferase: mgst2, gstt1b, 130559125, mgst3b, gsta.1, 130559681, 130547035, gstr, mgst1.1, 130548096, gstt1a, 130568590, gstt2; glutathione S-transferase kappa 1: gstk1; glutathione S-transferase P: 130563768, 130563962.
* (1S,2R)-Naphthalene 1,2-oxide => (1S)-Hydroxy-(2S)-glutathionyl-1,2-dihydronaphthalene. (1S,2R)-Naphthalene 1,2-oxide + Glutathione <=> (1S)-Hydroxy-(2S)-glutathionyl-1,2-dihydronaphthalene (R07004, EC 2.5.1.18). Catalysed by glutathione S-transferase: mgst2, gstt1b, 130559125, mgst3b, gsta.1, 130559681, 130547035, gstr, mgst1.1, 130548096, gstt1a, 130568590, gstt2; glutathione S-transferase kappa 1: gstk1; glutathione S-transferase P: 130563768, 130563962.
* (1S,2R)-Naphthalene 1,2-oxide => 1,2-Dihydronaphthalene-1,2-diol. (1S,2R)-Naphthalene 1,2-oxide + H2O <=> 1,2-Dihydronaphthalene-1,2-diol (R07014, EC 3.3.2.9). Catalysed by microsomal epoxide hydrolase: ephx1.
* 1-Nitronaphthalene-7,8-oxide => 1-Nitro-7-hydroxy-8-glutathionyl-7,8-dihydronaphthalene. 1-Nitronaphthalene-7,8-oxide + Glutathione <=> 1-Nitro-7-hydroxy-8-glutathionyl-7,8-dihydronaphthalene (R07023, EC 2.5.1.18). Catalysed by glutathione S-transferase: mgst2, gstt1b, 130559125, mgst3b, gsta.1, 130559681, 130547035, gstr, mgst1.1, 130548096, gstt1a, 130568590, gstt2; glutathione S-transferase kappa 1: gstk1; glutathione S-transferase P: 130563768, 130563962.
* 1-Nitronaphthalene-7,8-oxide => 1-Nitro-7-glutathionyl-8-hydroxy-7,8-dihydronaphthalene. 1-Nitronaphthalene-7,8-oxide + Glutathione <=> 1-Nitro-7-glutathionyl-8-hydroxy-7,8-dihydronaphthalene (R07024, EC 2.5.1.18). Catalysed by glutathione S-transferase: mgst2, gstt1b, 130559125, mgst3b, gsta.1, 130559681, 130547035, gstr, mgst1.1, 130548096, gstt1a, 130568590, gstt2; glutathione S-transferase kappa 1: gstk1; glutathione S-transferase P: 130563768, 130563962.
* 1-Nitronaphthalene-5,6-oxide => 1-Nitro-5-hydroxy-6-glutathionyl-5,6-dihydronaphthalene. 1-Nitronaphthalene-5,6-oxide + Glutathione <=> 1-Nitro-5-hydroxy-6-glutathionyl-5,6-dihydronaphthalene (R07025, EC 2.5.1.18). Catalysed by glutathione S-transferase: mgst2, gstt1b, 130559125, mgst3b, gsta.1, 130559681, 130547035, gstr, mgst1.1, 130548096, gstt1a, 130568590, gstt2; glutathione S-transferase kappa 1: gstk1; glutathione S-transferase P: 130563768, 130563962.
* 1-Nitronaphthalene-5,6-oxide => 1-Nitro-5-glutathionyl-6-hydroxy-5,6-dihydronaphthalene. 1-Nitronaphthalene-5,6-oxide + Glutathione <=> 1-Nitro-5-glutathionyl-6-hydroxy-5,6-dihydronaphthalene (R07026, EC 2.5.1.18). Catalysed by glutathione S-transferase: mgst2, gstt1b, 130559125, mgst3b, gsta.1, 130559681, 130547035, gstr, mgst1.1, 130548096, gstt1a, 130568590, gstt2; glutathione S-transferase kappa 1: gstk1; glutathione S-transferase P: 130563768, 130563962.
* 1-Nitronaphthalene-5,6-oxide => 1-Nitro-5,6-dihydroxy-dihydronaphthalene. 1-Nitronaphthalene-5,6-oxide + H2O <=> 1-Nitro-5,6-dihydroxy-dihydronaphthalene (R07027, EC 3.3.2.9). Catalysed by microsomal epoxide hydrolase: ephx1.
* Bromobenzene-3,4-oxide => 3,4-Dihydro-3-hydroxy-4-S-glutathionyl bromobenzene. Bromobenzene-3,4-oxide + Glutathione <=> 3,4-Dihydro-3-hydroxy-4-S-glutathionyl bromobenzene (R07069, EC 2.5.1.18). Catalysed by glutathione S-transferase: mgst2, gstt1b, 130559125, mgst3b, gsta.1, 130559681, 130547035, gstr, mgst1.1, 130548096, gstt1a, 130568590, gstt2; glutathione S-transferase kappa 1: gstk1; glutathione S-transferase P: 130563768, 130563962.
* Bromobenzene-3,4-oxide => Bromobenzene-3,4-dihydrodiol. Bromobenzene-3,4-oxide + H2O <=> Bromobenzene-3,4-dihydrodiol (R07071, EC 3.3.2.9). Catalysed by microsomal epoxide hydrolase: ephx1.
* Bromobenzene-2,3-oxide => 2,3-Dihydro-2-S-glutathionyl-3-hydroxy bromobenzene. Bromobenzene-2,3-oxide + Glutathione <=> 2,3-Dihydro-2-S-glutathionyl-3-hydroxy bromobenzene (R07070, EC 2.5.1.18). Catalysed by glutathione S-transferase: mgst2, gstt1b, 130559125, mgst3b, gsta.1, 130559681, 130547035, gstr, mgst1.1, 130548096, gstt1a, 130568590, gstt2; glutathione S-transferase kappa 1: gstk1; glutathione S-transferase P: 130563768, 130563962.
* Bromobenzene-2,3-oxide => Bromobenzene-2,3-dihydrodiol. Bromobenzene-2,3-oxide + H2O <=> Bromobenzene-2,3-dihydrodiol (R07072, EC 3.3.2.9). Catalysed by microsomal epoxide hydrolase: ephx1.
* Benzo[a]pyrene => Benzo[a]pyrene-4,5-oxide + Benzo[a]pyrene-9,10-oxide + Benzo[a]pyrene-7,8-oxide. Benzo[a]pyrene + NADPH + Oxygen + H+ <=> Benzo[a]pyrene-9,10-oxide + NADP+ + H2O (R07079, EC 1.14.14.1). Catalysed by cytochrome P450 family 1 subfamily B1: cyp1b1 (130559519).
* Benzo[a]pyrene-7,8-oxide => Benzo[a]pyrene-7,8-dihydrodiol. Benzo[a]pyrene-7,8-oxide + H2O <=> Benzo[a]pyrene-7,8-dihydrodiol (R07082, EC 3.3.2.9). Catalysed by microsomal epoxide hydrolase: ephx1.
* Benzo[a]pyrene-7,8-dihydrodiol => 7,8-Dihydro-7-hydroxy-8-S-glutathionyl-benzo[a]pyrene. Benzo[a]pyrene-7,8-dihydrodiol + Glutathione <=> 7,8-Dihydro-7-hydroxy-8-S-glutathionyl-benzo[a]pyrene + H2O (R07084, EC 2.5.1.18). Catalysed by glutathione S-transferase: mgst2, gstt1b, 130559125, mgst3b, gsta.1, 130559681, 130547035, gstr, mgst1.1, 130548096, gstt1a, 130568590, gstt2; glutathione S-transferase kappa 1: gstk1; glutathione S-transferase P: 130563768, 130563962.
* Benzo[a]pyrene-7,8-dihydrodiol => Benzo[a]pyrene-7,8-dihydrodiol-9,10-oxide. Benzo[a]pyrene-7,8-dihydrodiol + NADPH + Oxygen + H+ <=> Benzo[a]pyrene-7,8-dihydrodiol-9,10-oxide + NADP+ + H2O (R07085, EC 1.14.14.1). Catalysed by cytochrome P450 family 1 subfamily B1: cyp1b1.
* 9-Hydroxybenzo[a]pyrene => 9-Hydroxybenzo[a]pyrene-4,5-oxide. 9-Hydroxybenzo[a]pyrene + NADPH + Oxygen + H+ <=> 9-Hydroxybenzo[a]pyrene-4,5-oxide + NADP+ + H2O (R07087, EC 1.14.14.1). Catalysed by cytochrome P450 family 1 subfamily B1: cyp1b1.
* Benzo[a]pyrene-4,5-oxide => 4,5-Dihydro-4-hydroxy-5-S-glutathionyl-benzo[a]pyrene. Benzo[a]pyrene-4,5-oxide + Glutathione <=> 4,5-Dihydro-4-hydroxy-5-S-glutathionyl-benzo[a]pyrene (R07083, EC 2.5.1.18). Catalysed by glutathione S-transferase: mgst2, gstt1b, 130559125, mgst3b, gsta.1, 130559681, 130547035, gstr, mgst1.1, 130548096, gstt1a, 130568590, gstt2; glutathione S-transferase kappa 1: gstk1; glutathione S-transferase P: 130563768, 130563962.
* Benzo[a]pyrene => Benzo[a]pyrene-4,5-oxide + Benzo[a]pyrene-9,10-oxide + Benzo[a]pyrene-7,8-oxide. Benzo[a]pyrene + NADPH + Oxygen + H+ <=> Benzo[a]pyrene-7,8-oxide + NADP+ + H2O (R07080, EC 1.14.14.1). Catalysed by cytochrome P450 family 1 subfamily B1: cyp1b1.
* Benzo[a]pyrene => Benzo[a]pyrene-4,5-oxide + Benzo[a]pyrene-9,10-oxide + Benzo[a]pyrene-7,8-oxide. Benzo[a]pyrene + NADPH + Oxygen + H+ <=> Benzo[a]pyrene-4,5-oxide + NADP+ + H2O (R07081, EC 1.14.14.1). Catalysed by cytochrome P450 family 1 subfamily B1: cyp1b1.
* 2,2-Dichloroacetaldehyde => S-(2,2-Dichloro-1-hydroxy)ethyl glutathione. 2,2-Dichloroacetaldehyde + Glutathione <=> S-(2,2-Dichloro-1-hydroxy)ethyl glutathione (R07091, EC 2.5.1.18). Catalysed by glutathione S-transferase: mgst2, gstt1b, 130559125, mgst3b, gsta.1, 130559681, 130547035, gstr, mgst1.1, 130548096, gstt1a, 130568590, gstt2; glutathione S-transferase kappa 1: gstk1; glutathione S-transferase P: 130563768, 130563962.
* 1,1-Dichloroethylene epoxide => 2-(S-Glutathionyl)acetyl chloride. 1,1-Dichloroethylene epoxide + Glutathione <=> 2-(S-Glutathionyl)acetyl chloride + Hydrochloric acid (R07092, EC 2.5.1.18). Catalysed by glutathione S-transferase: mgst2, gstt1b, 130559125, mgst3b, gsta.1, 130559681, 130547035, gstr, mgst1.1, 130548096, gstt1a, 130568590, gstt2; glutathione S-transferase kappa 1: gstk1; glutathione S-transferase P: 130563768, 130563962.
* 2-(S-Glutathionyl)acetyl chloride => 2-(S-Glutathionyl)acetyl glutathione. 2-(S-Glutathionyl)acetyl chloride + Glutathione <=> 2-(S-Glutathionyl)acetyl glutathione + Hydrochloric acid (R07094, EC 2.5.1.18). Catalysed by glutathione S-transferase: mgst2, gstt1b, 130559125, mgst3b, gsta.1, 130559681, 130547035, gstr, mgst1.1, 130548096, gstt1a, 130568590, gstt2; glutathione S-transferase kappa 1: gstk1; glutathione S-transferase P: 130563768, 130563962.
* Chloroacetyl chloride => S-(2-Chloroacetyl)glutathione. Chloroacetyl chloride + Glutathione <=> S-(2-Chloroacetyl)glutathione + Hydrochloric acid (R07093, EC 2.5.1.18). Catalysed by glutathione S-transferase: mgst2, gstt1b, 130559125, mgst3b, gsta.1, 130559681, 130547035, gstr, mgst1.1, 130548096, gstt1a, 130568590, gstt2; glutathione S-transferase kappa 1: gstk1; glutathione S-transferase P: 130563768, 130563962.
* Chloral hydrate => Trichloroacetate. Chloral hydrate + NAD+ <=> Trichloroacetate + NADH + H+ (R07104, EC 1.2.1.5). Catalysed by aldehyde dehydrogenase (NAD(P)+): aldh3b1 (130561200).
* Chloral hydrate => Trichloroethanol. Chloral hydrate + NADH + H+ <=> Trichloroethanol + NAD+ + H2O (R07105, EC 1.1.1.1). Catalysed by S-(hydroxymethyl)glutathione dehydrogenase / alcohol dehydrogenase: adh5 (130563927), 130563971, 130563972, 130559013.
* Trichloroethanol <=> Trichloroethanol glucuronide. Trichloroethanol + UDP-glucuronate <=> Trichloroethanol glucuronide + UDP (R07106, EC 2.4.1.17). Catalysed by glucuronosyltransferase: 130551568, 130551569, ugt5a1 (130551709), 130551710, 130552493, 130552494, 130552495, 130552533, 130565042, ugt1b1 (130571112), 130571114, ugt5d1 (130546362), 130546753, 130571653, 130560119, 130566538, 130555252, 130555585, 130555586, 130555587, 130555588, 130548648, ugt5e1 (130568300), ugt5f1 (130562976).
* Trichloroethene => S-(1,2-Dichlorovinyl)glutathione. Trichloroethene + Glutathione <=> S-(1,2-Dichlorovinyl)glutathione + Hydrochloric acid (R07100, EC 2.5.1.18). Catalysed by glutathione S-transferase: mgst2, gstt1b, 130559125, mgst3b, gsta.1, 130559681, 130547035, gstr, mgst1.1, 130548096, gstt1a, 130568590, gstt2; glutathione S-transferase kappa 1: gstk1; glutathione S-transferase P: 130563768, 130563962.
* 2-Bromoacetaldehyde => S-(Formylmethyl)glutathione. 2-Bromoacetaldehyde + Glutathione <=> S-(Formylmethyl)glutathione + Hydrobromic acid (R07116, EC 2.5.1.18). Catalysed by glutathione S-transferase: mgst2, gstt1b, 130559125, mgst3b, gsta.1, 130559681, 130547035, gstr, mgst1.1, 130548096, gstt1a, 130568590, gstt2; glutathione S-transferase kappa 1: gstk1; glutathione S-transferase P: 130563768, 130563962.
* 1,2-Dibromoethane => Glutathione episulfonium ion. 1,2-Dibromoethane + Glutathione + H+ <=> Glutathione episulfonium ion + 2 Hydrobromic acid (R07113, EC 2.5.1.18). Catalysed by glutathione S-transferase: mgst2, gstt1b, 130559125, mgst3b, gsta.1, 130559681, 130547035, gstr, mgst1.1, 130548096, gstt1a, 130568590, gstt2; glutathione S-transferase kappa 1: gstk1; glutathione S-transferase P: 130563768, 130563962.
* Aflatoxin B1-exo-8,9-epoxide => Aflatoxin B1exo-8,9-epoxide-GSH. Aflatoxin B1-exo-8,9-epoxide + Glutathione <=> Aflatoxin B1exo-8,9-epoxide-GSH (R09409, EC 2.5.1.18). Catalysed by glutathione S-transferase: mgst2, gstt1b, 130559125, mgst3b, gsta.1, 130559681, 130547035, gstr, mgst1.1, 130548096, gstt1a, 130568590, gstt2; glutathione S-transferase kappa 1: gstk1; glutathione S-transferase P: 130563768, 130563962.
* Aflatoxin B1-exo-8,9-epoxide => Aflatoxin B1 diol. Aflatoxin B1-exo-8,9-epoxide + H2O <=> Aflatoxin B1 diol (R09410, EC 3.3.2.9). Catalysed by microsomal epoxide hydrolase: ephx1.
* Aflatoxin B1 dialdehyde <=> 1,2,3,4-Tetrahydro-alpha,7-dihydroxy-beta-(hydroxymethyl)-9-methoxy-3,4-dioxocyclopenta[c][1]benzopyran-6-propanal (R09412). Catalysed by aflatoxin B1 aldehyde reductase: akr7a3 (130571497).
* 1,2,3,4-Tetrahydro-alpha,7-dihydroxy-beta-(hydroxymethyl)-9-methoxy-3,4-dioxocyclopenta[c][1]benzopyran-6-propanal <=> 6-[2,3-Dihydroxy-1-(hydroxymethyl)propyl]-1,2-dihydro-7-hydroxy-9-methoxy-cyclopenta[c][1]benzopyran-3,4-dione (R09414). Catalysed by aflatoxin B1 aldehyde reductase: akr7a3.
* Aflatoxin B1 dialdehyde <=> alpha-(1,2-Dihydroxyethyl)-1,2,3,4-tetrahydro-7-hydroxy-9-methoxy-3,4-dioxocyclopenta[c][1]benzopyran-6-acetaldehyde (R09413). Catalysed by aflatoxin B1 aldehyde reductase: akr7a3.
* alpha-(1,2-Dihydroxyethyl)-1,2,3,4-tetrahydro-7-hydroxy-9-methoxy-3,4-dioxocyclopenta[c][1]benzopyran-6-acetaldehyde <=> 6-[2,3-Dihydroxy-1-(hydroxymethyl)propyl]-1,2-dihydro-7-hydroxy-9-methoxy-cyclopenta[c][1]benzopyran-3,4-dione (R09415). Catalysed by aflatoxin B1 aldehyde reductase: akr7a3.
* 7,12-Dimethylbenz[a]anthracene => 1a,11b-Dihydro-4,9-dimethylbenz[a]anthra[3,4-b]oxirene. 7,12-Dimethylbenz[a]anthracene + Oxygen + NADPH + H+ <=> 1a,11b-Dihydro-4,9-dimethylbenz[a]anthra[3,4-b]oxirene + H2O + NADP+ (R09416, EC 1.14.14.1). Catalysed by cytochrome P450 family 1 subfamily B1: cyp1b1.
* 1a,11b-Dihydro-4,9-dimethylbenz[a]anthra[3,4-b]oxirene => trans-3,4-Dihydro-3,4-dihydroxy-7,12-dimethylbenz[a]anthracene. 1a,11b-Dihydro-4,9-dimethylbenz[a]anthra[3,4-b]oxirene + H2O <=> trans-3,4-Dihydro-3,4-dihydroxy-7,12-dimethylbenz[a]anthracene (R09417, EC 3.3.2.9). Catalysed by microsomal epoxide hydrolase: ephx1.
* trans-3,4-Dihydro-3,4-dihydroxy-7,12-dimethylbenz[a]anthracene => (1aalpha,2beta,3alpha,11calpha)-1a,2,3,11c-Tetrahydro-6,11-dimethylbenzo[6,7]phenanthro[3,4-b]oxirene-2,3-diol. trans-3,4-Dihydro-3,4-dihydroxy-7,12-dimethylbenz[a]anthracene + Oxygen + NADPH + H+ <=> (1aalpha,2beta,3alpha,11calpha)-1a,2,3,11c-Tetrahydro-6,11-dimethylbenzo[6,7]phenanthro[3,4-b]oxirene-2,3-diol + H2O + NADP+ (R09418, EC 1.14.14.1). Catalysed by cytochrome P450 family 1 subfamily B1: cyp1b1.
* 4-(N-Nitrosomethylamino)-1-(3-pyridyl)-1-butanone => 4-(Methylnitrosamino)-1-(3-pyridyl)-1-butanol. 4-(N-Nitrosomethylamino)-1-(3-pyridyl)-1-butanone + NADPH + H+ <=> 4-(Methylnitrosamino)-1-(3-pyridyl)-1-butanol + NADP+ (R09420, EC 1.1.1.146, 1.1.1.184). Catalysed by carbonyl reductase 1: cbr1l (130570251), cbr1 (130553394); corticosteroid 11-beta-dehydrogenase isozyme 1: hsd11b1lb (130554619), hsd11b1la (130548866).
* Links 4-(Methylnitrosamino)-1-(3-pyridyl)-1-butanol and 4-(Methylnitrosamino)-1-(3-pyridyl)-1-butanol glucuronide. 4-(Methylnitrosamino)-1-(3-pyridyl)-1-butanol + UDP-glucuronate <=> 4-(Methylnitrosamino)-1-(3-pyridyl)-1-butanol glucuronide + UDP (R09426, EC 2.4.1.17). Catalysed by glucuronosyltransferase: 130551568, 130551569, ugt5a1, 130551710, 130552493, 130552494, 130552495, 130552533, 130565042, ugt1b1, 130571114, ugt5d1, 130546753, 130571653, 130560119, 130566538, 130555252, 130555585, 130555586, 130555587, 130555588, 130548648, ugt5e1, ugt5f1.
* Links 4-(Methylnitrosamino)-1-(3-pyridyl)-1-butanol and NNAL-N-glucuronide. 4-(Methylnitrosamino)-1-(3-pyridyl)-1-butanol + UDP-glucuronate <=> NNAL-N-glucuronide + UDP (R09427, EC 2.4.1.17). Catalysed by glucuronosyltransferase: 130551568, 130551569, ugt5a1, 130551710, 130552493, 130552494, 130552495, 130552533, 130565042, ugt1b1, 130571114, ugt5d1, 130546753, 130571653, 130560119, 130566538, 130555252, 130555585, 130555586, 130555587, 130555588, 130548648, ugt5e1, ugt5f1.
* 7,12-Dimethylbenz[a]anthracene => 7,12-Dimethylbenz[a]anthracene 5,6-oxide. 7,12-Dimethylbenz[a]anthracene + Oxygen + NADPH + H+ <=> 7,12-Dimethylbenz[a]anthracene 5,6-oxide + H2O + NADP+ (R09442, EC 1.14.14.1). Catalysed by cytochrome P450 family 1 subfamily B1: cyp1b1.
* 7,12-Dimethylbenz[a]anthracene 5,6-oxide => trans-5,6-Dihydro-5,6-dihydroxy-7,12-dimethylbenz[a]anthracene. 7,12-Dimethylbenz[a]anthracene 5,6-oxide + H2O <=> trans-5,6-Dihydro-5,6-dihydroxy-7,12-dimethylbenz[a]anthracene (R09443, EC 3.3.2.9). Catalysed by microsomal epoxide hydrolase: ephx1.

Compounds on the reference map, across all species:
Nicotine; Naphthalene; 1,4-Naphthoquinone; Naphthalene-1,2-diol; 1,2-Dihydronaphthalene-1,2-diol; Chloroacetic acid; Trichloroethene; Aflatoxin B1; Chloral hydrate; Trichloroethanol; Benzo[a]pyrene; Bromobenzene; 1,2-Dibromoethane; TCE epoxide; Dichloroacetate; Trichloroacetate; Aflatoxin B1exo-8,9-epoxide-GSH; 2-Naphthol; 1-Naphthol; 1,1-Dichloroethylene; 1-Nitronaphthalene; 4-Bromophenol; 9-Hydroxybenzo[a]pyrene; 1,2-Naphthoquinone; 1,2-Dihydroxy-3,4-epoxy-1,2,3,4-tetrahydronaphthalene; 1,4-Dihydroxynaphthalene; (1R,2S)-Naphthalene 1,2-oxide; (1S,2R)-Naphthalene 1,2-oxide; 1-Nitrosonaphthalene; N-Hydroxy-1-aminonaphthalene; 1-Naphthylamine; (1R)-Hydroxy-(2R)-glutathionyl-1,2-dihydronaphthalene; (1S)-Hydroxy-(2S)-glutathionyl-1,2-dihydronaphthalene; (1R)-Glutathionyl-(2R)-hydroxy-1,2-dihydronaphthalene; (1R)-Hydroxy-(2R)-N-acetyl-L-cysteinyl-1,2-dihydronaphthalene; (1R)-N-Acetyl-L-cysteinyl-(2R)-hydroxy-1,2-dihydronaphthalene; (1S)-Hydroxy-(2S)-N-acetyl-L-cysteinyl-1,2-dihydronaphthalene; (1R,2R)-3-[(1,2-Dihydro-2-hydroxy-1-naphthalenyl)thio]-2-oxopropanoic acid; 1-Nitronaphthalene-5,6-oxide; 1-Nitro-5,6-dihydroxy-dihydronaphthalene; 1-Nitronaphthalene-7,8-oxide; 1-Nitro-7-hydroxy-8-glutathionyl-7,8-dihydronaphthalene; 1-Nitro-7-glutathionyl-8-hydroxy-7,8-dihydronaphthalene; 1-Nitro-5-hydroxy-6-glutathionyl-5,6-dihydronaphthalene; 1-Nitro-5-glutathionyl-6-hydroxy-5,6-dihydronaphthalene; Bromobenzene-3,4-oxide; Bromobenzene-2,3-oxide; 2-Bromophenol; Bromobenzene-2,3-dihydrodiol; 4-Bromocatechol; Bromobenzene-3,4-dihydrodiol; 4-Bromophenol-2,3-epoxide; 4-Bromo-3,5-cyclohexadiene-1,2-dione; 3,4-Dihydro-3-hydroxy-4-S-glutathionyl bromobenzene; 2,3-Dihydro-2-S-glutathionyl-3-hydroxy bromobenzene; Benzo[a]pyrene-9,10-oxide; Benzo[a]pyrene-7,8-oxide; Benzo[a]pyrene-4,5-oxide; Benzo[a]pyrene-7,8-dihydrodiol; Benzo[a]pyrene-7,8-dihydrodiol-9,10-oxide; 9-Hydroxybenzo[a]pyrene-4,5-oxide; 4,5-Dihydro-4-hydroxy-5-S-glutathionyl-benzo[a]pyrene; 7,8-Dihydro-7-hydroxy-8-S-glutathionyl-benzo[a]pyrene; 1,1-Dichloroethylene epoxide; 2,2-Dichloroacetaldehyde; Chloroacetyl chloride; 2,2-Dichloro-1,1-ethanediol; S-(2,2-Dichloro-1-hydroxy)ethyl glutathione; 2-S-Glutathionyl acetate; 2-(S-Glutathionyl)acetyl glutathione; S-(2-Chloroacetyl)glutathione; 2-(S-Glutathionyl)acetyl chloride; Chloral; Dichloroacetyl chloride; S-(1,2-Dichlorovinyl)glutathione; Trichloroethanol glucuronide; 2-Bromoacetaldehyde; S-(Formylmethyl)glutathione; Thiodiacetic acid; Thiodiacetic acid sulfoxide; Glutathione episulfonium ion; S-(2-Hydroxyethyl)glutathione; S-(2-Hydroxyethyl)-N-acetyl-L-cysteine; S-[2-(N7-Guanyl)ethyl]-N-acetyl-L-cysteine; 4-(N-Nitrosomethylamino)-1-(3-pyridyl)-1-butanone; Aflatoxin M1; 7,12-Dimethylbenz[a]anthracene; 1a,11b-Dihydro-4,9-dimethylbenz[a]anthra[3,4-b]oxirene; trans-3,4-Dihydro-3,4-dihydroxy-7,12-dimethylbenz[a]anthracene; (1aalpha,2beta,3alpha,11calpha)-1a,2,3,11c-Tetrahydro-6,11-dimethylbenzo[6,7]phenanthro[3,4-b]oxirene-2,3-diol; 7-Hydroxymethyl-12-methylbenz[a]anthracene; 7-Hydroxymethyl-12-methylbenz[a]anthracene sulfate; 4-[(Hydroxymethyl)nitrosoamino]-1-(3-pyridinyl)-1-butanone; 4-(Nitrosoamino)-1-(3-pyridinyl)-1-butanone; 4-Hydroxy-1-(3-pyridinyl)-1-butanone; 4-Hydroxy-4-(methylnitrosoamino)-1-(3-pyridinyl)-1-butanone; 4-Oxo-1-(3-pyridyl)-1-butanone; N-Nitrosomethanamine; 3-Succinoylpyridine; 4-(Methylnitrosamino)-1-(3-pyridyl)-1-butanol; 1-(Methylnitrosoamino)-4-(3-pyridinyl)-1,4-butanediol; 5-(3-Pyridyl)-2-hydroxytetrahydrofuran; gamma-Hydroxy-3-pyridinebutanoate; alpha-[3-[(Hydroxymethyl)nitrosoamino]propyl]-3-pyridinemethanol; alpha-[3-(Nitrosoamino)propyl]-3-pyridinemethanol; 1-(3-Pyridinyl)-1,4-butanediol; Aflatoxin Q1; Aflatoxin B1-exo-8,9-epoxide; Aflatoxin B1 diol; Aflatoxin B1 dialdehyde; 6-[2,3-Dihydroxy-1-(hydroxymethyl)propyl]-1,2-dihydro-7-hydroxy-9-methoxy-cyclopenta[c][1]benzopyran-3,4-dione; 1,2,3,4-Tetrahydro-alpha,7-dihydroxy-beta-(hydroxymethyl)-9-methoxy-3,4-dioxocyclopenta[c][1]benzopyran-6-propanal; alpha-(1,2-Dihydroxyethyl)-1,2,3,4-tetrahydro-7-hydroxy-9-methoxy-3,4-dioxocyclopenta[c][1]benzopyran-6-acetaldehyde; Aflatoxin-M1-8,9-epoxide; Aflatoxin B1-endo-8,9-epoxide; 4-(Methylnitrosamino)-1-(1-oxido-3-pyridinyl)-1-butanone; 4-(Methylnitrosamino)-1-(3-pyridyl-N-oxide)-1-butanol; 7,12-Dimethylbenz[a]anthracene 5,6-oxide; 4-(Methylnitrosamino)-1-(3-pyridyl)-1-butanol glucuronide; NNAL-N-glucuronide; trans-5,6-Dihydro-5,6-dihydroxy-7,12-dimethylbenz[a]anthracene
